D-erythroascorbate biosynthesis in Colletotrichum shisoi

Class: Cofactor biosynthesis. Proteins placed by automatic annotation (unreviewed entries).

Sub-pathway: dehydro-D-arabinono-1,4-lactone from D-arabinose
Step 2 of 2: D-arabinono-1,4-lactone oxidase (EC 1.1.3.37). Genes: Alo-1-1 (CSHISOI_08428, A0A5Q4BKE6)
  D-arabinono-1,4-lactone + O2 = dehydro-D-arabinono-1,4-lactone + H2O2 + H(+) [RHEA:23756]

Not placed at a step:
Other members. Genes: Alo-1-2 (CSHISOI_11753, A0A5Q4B9N8)
